Complex: Predicted complex OCM2-ZNF365
Organism: Homo sapiens
Complex Portal accession: CPX-11234

Components:
- OCM2 (Oncomodulin-2, UniProt P0CE71)
- ZNF365 (Protein ZNF365, UniProt Q70YC5)

hu.MAP: huMAP3_04779.1
Evidence: machine learning method evidence used in automatic assertion (ECO:0008004)